Organism: Paenactinomyces guangxiensis. Proteins placed by automatic annotation (unreviewed entries).

Member: glycerol-3-phosphate dehydrogenase [NAD(P)(+)] (EC 1.1.1.94); glycerol-3-phosphate dehydrogenase (NAD(+)) (EC 1.1.1.8). Genes: gpsA (H1191_15060, A0A7W2A8H3)
  sn-glycerol 3-phosphate + NAD(+) = dihydroxyacetone phosphate + NADH + H(+) [RHEA:11092]
  sn-glycerol 3-phosphate + NADP(+) = dihydroxyacetone phosphate + NADPH + H(+) [RHEA:11096]
Member: heptaprenylglyceryl phosphate synthase (EC 2.5.1.n9). Genes: pcrB (H1191_10810, A0A7W1WRM1)
  sn-glycerol 1-phosphate + all-trans-heptaprenyl diphosphate = 3-heptaprenyl-sn-glycero-1-phosphate + diphosphate [RHEA:33495]

Pathway: glycerophospholipid metabolism (membrane lipid metabolism) in Paenactinomyces guangxiensis.
